One subsystem of EMBL GEMs Dethiosulfovibrio peptidovorans DSM 11002, a genome-scale metabolic model of Dethiosulfovibrio peptidovorans DSM 11002: 12 reactions and 11 genes.
The model file names no subsystems; reactions are grouped by the subsystem or pathway that their identifiers have in BiGG, VMH, KEGG or MetaCyc, so a group may be only a fragment of its pathway.

- Cys-Gly + H2O -> L-Cysteine + Glycine in the cytosol. Alanyl aminopeptidase (cys-gly) (EC 3.4.13.18), encoded by WP_005660329.1 or WP_005660693.1 or WP_005661575.1.
- O-Acetyl-L-serine + Reduced thioredoxin + Thiosulfate <-> Acetate + L-Cysteine + H+ + Sulfite + Oxidized thioredoxin in the cytosol. Cysteine synthase  Thiosulfate (EC 2.5.1.47, 2.5.1.49, 4.2.99.8), encoded by WP_005660759.1.
- L-Cysteine -> L-Alanine + Sulfur in the cytosol. Cysteine desulfurase, encoded by WP_005661575.1.
- ATP + GTP + H2O + Sulfate -> Adenosine 5'-phosphosulfate + GDP + Phosphate + Diphosphate in the cytosol. Sulfate adenyltransferase (EC 2.7.7.4), encoded by WP_005659225.1.
- Adenosine 5'-phosphosulfate + ATP -> ADP + H+ + 3'-Phosphoadenylyl sulfate in the cytosol. Adenylyl-sulfate kinase (EC 2.7.1.25), encoded by WP_005661653.1.
- 3'-Phosphoadenylyl sulfate + Reduced thioredoxin -> 2 H+ + Adenosine 3',5'-bisphosphate + Sulfite + Oxidized thioredoxin in the cytosol. Phosphoadenylyl-sulfate reductase (thioredoxin) (EC 1.8.4.8), encoded by WP_005658679.1.
- H2O + Adenosine 3',5'-bisphosphate -> AMP + Phosphate in the cytosol. 3',5'-bisphosphate nucleotidase (EC 3.1.3.7), encoded by WP_005662459.1.
- Glutaredoxin (reduced) + 3'-Phosphoadenylyl sulfate -> Glutaredoxin (oxidized) + 2 H+ + Adenosine 3',5'-bisphosphate + Sulfite in the cytosol. Phosphoadenylyl-sulfate reductase (glutaredoxin) (EC 1.8.4.8), encoded by WP_005660358.1.
- Acetyl-CoA + L-Serine <-> O-Acetyl-L-serine + CoA in the cytosol. Serine O-acetyltransferase (EC 2.3.1.30), encoded by WP_040383208.1.
- O-Acetyl-L-serine + Hydrogen sulfide -> Acetate + L-Cysteine + H+ in the cytosol. Cysteine synthase (EC 2.5.1.65), encoded by WP_005660759.1.
- O-Acetyl-L-serine + Hydrogen sulfide -> Acetate + L-Cysteine in the cytosol. Cysteine synthase (EC 2.5.1.47, 2.5.1.65), encoded by WP_005660759.1.
- O-Acetyl-L-serine + Thiosulfate -> Acetate + S-Sulfo-L-cysteine in the cytosol. O-acetyl-L-serine sulfhydrylase (EC 2.5.1.47), encoded by WP_005658978.1 or WP_005660759.1.

Subsystem: Cysteine Metabolism